L-lysine biosynthesis via DAP pathway in Moelleriella libera RCEF 2490

Class: Amino-acid biosynthesis. Proteins placed by automatic annotation (unreviewed entries).

Sub-pathway: LL-2,6-diaminopimelate from (S)-tetrahydrodipicolinate (succinylase route)
Step 3 of 3: succinyl-diaminopimelate desuccinylase (EC 3.5.1.18). Genes: AAL_01450 (A0A166U6E9)
  N-succinyl-(2S,6S)-2,6-diaminopimelate + H2O = (2S,6S)-2,6-diaminopimelate + succinate [RHEA:22608]
